Pathway: Neuroactive ligand-receptor interaction - Dinoponera quadriceps
KEGG pathway dqu04080
Organism: Dinoponera quadriceps (Eukaryotes > Animals > Insects > Hymenoptera)
Genes are placed on KEGG's reference pathway by orthology. The organism may not use every step.
Class: Environmental Information Processing > Signaling molecules and interaction

Interactions and regulation (reference wiring, genes placed by orthology):
Acetylcholine activates mAChR-B/mAChR-A/mAChR-C.
Dopamine activates Dop1/Dop2R/Dop1R2.
106750280 [AVP] activates AkhR.
Calcitonin activates Dh31-R.
106745976 [LYPD6B] activates 106740963 [CHRNA2].
N-Acetylaspartylglutamate activates Nmdar1/Nmdar2/106747979 [GRIN3A].
4-Aminobutanoate activates Grd group (Grd, Rdl, Lcch3, 106745322 [GABRA]).
Acetylcholine activates 106740963 [CHRNA2].
Serotonin activates 5-HT1 group (5-HT1, 5-HT2A, 5-HT2B, 106742226 [HTR7]).
L-Glutamate activates GluRIB group (GluRIB, Nmdar1, Nmdar2, 106747979 [GRIN3A]).
L-Aspartate activates GluRIB group.
L-Cysteate activates GluRIB group.
L-Homocysteic acid activates GluRIB group.
Melatonin activates 106750906 [MTNR1B].
Glycine activates alka.
beta-Alanine activates alka.
Taurine activates alka.
Bombesin activates 106744795 [BRS3]/106744829 [BRS3].
Prostaglandin E2 activates 106751864 [PTGER4].
Porphyrin activates Tspo.
L-Glutamate/L-Aspartate/L-Cysteate activates mGluR/106744446 [GRM8].
Adenosine activates 106747078 [ADORA2A].
4-Aminobutanoate activates GABA-B-R2/GABA-B-R3/GABA-B-R1.
Progesterone activates MSBP.
Progesterone activates MSBP.

Genes:
mAChR-B (106747298): uncharacterized protein LOC106747298 [K04131]
mAChR-A (106749542): muscarinic acetylcholine receptor DM1 isoform X1 [K04131]
mAChR-C (106745869): octopamine receptor 1 [K04134]
Dop1 (106742385): dopamine receptor 1 isoform X1 [K04144]
Dop2R (106740953): dopamine D2-like receptor isoform X1 [K04145]
Dop1R2 (106741743): dopamine receptor 2 isoform X1 [K04148]
5-HT1 (106750036): 5-hydroxytryptamine receptor 2A-like [K04153]
5-HT2A (106745075): D(2) dopamine receptor [K04157]
5-HT2B (106745057): 5-hydroxytryptamine receptor 2A [K04157]
106742226: 5-hydroxytryptamine receptor 1-like [K04163]
106744795: gastrin-releasing peptide receptor-like [K04170]
106744829: gastrin-releasing peptide receptor-like [K04170]
106750832: LOW QUALITY PROTEIN: cholecystokinin receptor-like [K04194]
ETHR (106749226): growth hormone secretagogue receptor type 1-like isoform X1 [K04284]
106743066: neuromedin-U receptor 2-like isoform X1 [K05052]
106751205: neuropeptides capa receptor-like [K05052]
106751206: neuropeptides capa receptor-like [K05052]
106741282: uncharacterized protein LOC106741282 [K05052]
106745021: neuromedin-U receptor 2-like [K05052]
106744789: probable G-protein coupled receptor B0563.6 [K05053]
106746866: neuropeptide FF receptor 2-like [K08375]
CCAP-R (106746980): cardioacceleratory peptide receptor-like [K08376]
106741579: probable G-protein coupled receptor B0563.6 [K04211]
106741903: uncharacterized protein LOC106741903 isoform X1 [K08378]
106750225: orexin receptor type 2-like [K04239]
106743813: tachykinin-like peptides receptor 86C [K04224]
106747297: tachykinin-like peptides receptor 86C [K04224]
106750280: neurophysin 1-like [K05242]
AkhR (106742245): vasopressin V1a receptor-like isoform X1 [K04226]
106741975: chymotrypsin-2-like [K01312; EC 3.4.21.4]
106744167: trypsin-2-like [K01312; EC 3.4.21.4]
106744812: putative trypsin-6 [K01312; EC 3.4.21.4]
106750687: trypsin-7-like [K01312; EC 3.4.21.4]
106750719: chymotrypsin-2-like [K01312; EC 3.4.21.4]
106748286: chymotrypsin-1-like [K01312; EC 3.4.21.4]
106748333: trypsin-3-like [K01312; EC 3.4.21.4]
106748337: trypsin-1-like [K01312; EC 3.4.21.4]
106748397: trypsin-7-like [K01312; EC 3.4.21.4]
106752236: vitellin-degrading protease-like [K01312; EC 3.4.21.4]
106748761: chymotrypsin-2-like [K01312; EC 3.4.21.4]
106742906: chymotrypsin-1-like [K01312; EC 3.4.21.4]
106744807: venom serine protease 34-like [K01312; EC 3.4.21.4]
106745728: venom serine protease 34-like [K01312; EC 3.4.21.4]
106745729: venom serine protease-like [K01312; EC 3.4.21.4]
106745758: venom serine protease-like [K01312; EC 3.4.21.4]
106751864: prostaglandin E2 receptor EP2 subtype isoform X1 [K04261]
106747078: adenosine receptor A2b-like isoform X1 [K04266]
Crzr (106741575): gonadotropin-releasing hormone receptor [K04280]
AkhR (106741631): gonadotropin-releasing hormone II receptor isoform X1 [K04280]
106750906: melatonin receptor type 1A-like [K04286]
Dh31-R (106747116): calcitonin gene-related peptide type 1 receptor-like isoform X1 [K04577]
Dh44-R1 (106741770): diuretic hormone receptor [K04578]
106750331: vasoactive intestinal polypeptide receptor 2-like isoform X1 [K04585]
mGluR (106742892): metabotropic glutamate receptor isoform X1 [K04606]
106744446: metabotropic glutamate receptor 8-like [K04610]
GABA-B-R2 (106746860): gamma-aminobutyric acid type B receptor subunit 2 isoform X1 [K04615]
GABA-B-R3 (106741151): uncharacterized protein LOC106741151 [K04615]
GABA-B-R1 (106742969): gamma-aminobutyric acid type B receptor subunit 1 isoform X1 [K04615]
Nmdar1 (106743549): glutamate [NMDA] receptor subunit 1 isoform X1 [K05208]
Nmdar2 (106749514): glutamate receptor ionotropic, NMDA 2B isoform X1 [K05210]
106747979: uncharacterized protein LOC106747979 [K05213]
Grd (106745643): gamma-aminobutyric acid receptor alpha-like [K05175]
106745322: gamma-aminobutyric acid receptor alpha-like isoform X1 [K05175]
Rdl (106750929): gamma-aminobutyric acid receptor subunit beta isoform X1 [K05181]
Lcch3 (106749678): gamma-aminobutyric acid receptor subunit beta-like isoform X1 [K05181]
106745976: uncharacterized protein LOC106745976 [K25368]
106740963: neuronal acetylcholine receptor subunit alpha-3-like [K04804]
GluRIB (106750923): glutamate receptor 1 isoform X1 [K05199]
alka (106746640): glycine receptor subunit alpha-2 [K05195]
Tspo (106752042): translocator protein [K05770]
MSBP (106750937): membrane-associated progesterone receptor component 1 [K17278]
